FAD biosynthesis in Mycobacterium conspicuum

Class: Cofactor biosynthesis. Proteins placed by automatic annotation (unreviewed entries).

Sub-pathway: FAD from FMN
Step 1 of 1: FAD synthase (EC 2.7.7.2); riboflavin kinase (EC 2.7.1.26). Genes: ribF (MCNS_16170, A0A7I7YB93)
  FMN + ATP + H(+) = FAD + diphosphate [RHEA:17237]
  riboflavin + ATP = FMN + ADP + H(+) [RHEA:14357]
